Pathway: Pantothenate and CoA biosynthesis - Ehrlichia canis
KEGG pathway ecn00770
Organism: Ehrlichia canis (Prokaryotes > Bacteria > Alphaproteobacteria > Ehrlichia)
Genes are placed on KEGG's reference pathway by orthology. The organism may not use every step.
Class: Metabolism > Metabolism of cofactors and vitamins

## Coenzyme A biosynthesis, pantothenate => CoA (module M00120, partly present)
1) Pantothenate => D-4'-Phosphopantothenate. ATP + Pantothenate <=> ADP + D-4'-Phosphopantothenate (R03018, EC 2.7.1.33). Catalysed by type III pantothenate kinase: Ecaj_0177.
2) D-4'-Phosphopantothenate => (R)-4'-Phosphopantothenoyl-L-cysteine. CTP + D-4'-Phosphopantothenate + L-Cysteine <=> CMP + Diphosphate + (R)-4'-Phosphopantothenoyl-L-cysteine (R04231, EC 6.3.2.5). Catalysed by phosphopantothenate---cysteine ligase (CTP): Ecaj_0638.
3) (R)-4'-Phosphopantothenoyl-L-cysteine => Pantetheine 4'-phosphate. Reaction R03269. No gene is listed for this step.
4) Pantetheine 4'-phosphate <=> Dephospho-CoA. ATP + Pantetheine 4'-phosphate <=> Diphosphate + Dephospho-CoA (R03035, EC 2.7.7.3). Catalysed by pantetheine-phosphate adenylyltransferase: Ecaj_0329.
5) Dephospho-CoA => CoA. ATP + Dephospho-CoA <=> ADP + CoA (R00130, EC 2.7.1.24). Catalysed by dephospho-CoA kinase: Ecaj_0277.

## Further reactions
CoA + Apo-[acyl-carrier protein] => Acyl-carrier protein + Adenosine 3',5'-bisphosphate. CoA + Apo-[acyl-carrier protein] <=> Adenosine 3',5'-bisphosphate + Acyl-carrier protein (R01625, EC 2.7.8.7). Catalysed by holo-[acyl-carrier protein] synthase: Ecaj_0326.
Pantetheine => Pantetheine 4'-phosphate. ATP + Pantetheine <=> ADP + Pantetheine 4'-phosphate (R02971, EC 2.7.1.33). Catalysed by type III pantothenate kinase: Ecaj_0177.
N-((R)-Pantothenoyl)-L-cysteine => (R)-4'-Phosphopantothenoyl-L-cysteine. ATP + N-((R)-Pantothenoyl)-L-cysteine <=> ADP + (R)-4'-Phosphopantothenoyl-L-cysteine (R04391, EC 2.7.1.33). Catalysed by type III pantothenate kinase: Ecaj_0177.
